# Protein homeostasis > ubiquitin-proteasome system > ubiquitin-fold protein deconjugation > SUMO deconjugation > protease (SPF)

Organism: Olea europaea
Source: MapMan bin assignment (PLAZA 5.0)

Genes assigned to this bin (2):
- Oeu041818.1
- Oeu010529.1

Identifier: 19.2.3.2.2
Parent bin: Protein homeostasis > ubiquitin-proteasome system > ubiquitin-fold protein deconjugation > SUMO deconjugation
